Organism: Physcomitrium patens
Source: MapMan bin assignment (MapMan store resource 542)

Genes assigned to this bin (2):
- pp3c20_21870v3.1
- pp3c23_13670v3.1

MapMan bin: Nucleotide metabolism > pyrimidines > catabolism > dihydropyrimidine dehydrogenase (PYD1)
Identifier: 6.2.4.3
Parent bin: Nucleotide metabolism > pyrimidines > catabolism
